A KEGG organism pathway
Organism: Aspergillus fischeri (Eukaryotes > Fungi > Ascomycetes > Eurotiomycetes)
Projected from a reference pathway through KEGG orthologs, so not all of it need apply to this organism.

Interactions and regulation (reference wiring, genes placed by orthology):
* NFIA_084430 [DRS2] binds NFIA_016990 [TMEM30].
* NFIA_084430 [DRS2] changes state to Phosphatidylserine.
* NFIA_108160 [RAB5B] binds NFIA_011150 [VPS3] group (NFIA_011150 [VPS3], NFIA_019470 [VPS8], NFIA_056190 [VPS11], NFIA_073440 [VPS16], NFIA_036680 [VPS18], NFIA_088930 [VPS33A]).
* NFIA_075590 [DUSP2S] inhibits NFIA_058770 [ERK].
* NFIA_058770 [ERK] indirectly induces expression of NFIA_052390 [ATP2A].
* NFIA_013630 [PQLC2]/NFIA_017850 [PQLC2]/NFIA_038010 [PQLC2] changes state to L-Arginine.
* NFIA_056190 [VPS11] group (NFIA_056190 [VPS11], NFIA_073440 [VPS16], NFIA_036680 [VPS18], NFIA_088930 [VPS33A], NFIA_027030 [VPS39], NFIA_066070 [VPS41]) binds NFIA_075160 [RAB7A].

Genes:
* NFIA_014650: sphingosine kinase (SphK), putative [K04718; EC 2.7.1.91]
* NFIA_058770: MAP kinase MpkB/Fus3 [K04371; EC 2.7.11.24]
* NFIA_052390: endoplasmic reticulum calcium ATPase, putative [K05853; EC 7.2.2.10]
* NFIA_012610: MAP kinase SakA [K04441; EC 2.7.11.24]
* NFIA_078210: MAP kinase MpkC [K04441; EC 2.7.11.24]
* NFIA_075590: conserved hypothetical protein [K04459; EC 3.1.3.16, 3.1.3.48]
* NFIA_084430: phospholipid-transporting ATPase, putative [K14802; EC 7.6.2.1]
* NFIA_016990: LEM3/CDC50 family protein [K26935]
* NFIA_096510: ELMO/CED-12 family protein [K12366]
* NFIA_070960: Rho GTPase Rac, putative [K04392]
* NFIA_108160: RAB GTPase Ypt5, putative [K07888]
* NFIA_011150: TGF beta receptor associated protein 1, putative [K20177]
* NFIA_019470: Golgi complex component (Vps8), putative [K20178]
* NFIA_056190: vacuolar protein sorting protein (VPS11), putative [K20179]
* NFIA_073440: vacuolar protein sorting vps16, putative [K20180]
* NFIA_036680: vacuolar protein sorting protein DigA [K20181]
* NFIA_088930: vacuolar sorting protein, putative [K20182]
* NFIA_027030: vacuolar morphogenesis protein AvaB, putative [K20183]
* NFIA_066070: vacuolar assembly protein, putative [K20184]
* NFIA_075160: Rab small monomeric GTPase Rab7, putative [K07897; EC 3.6.5.2]
* NFIA_013630: PQ loop repeat protein [K23678]
* NFIA_017850: vacuolar membrane PQ loop repeat protein [K23678]
* NFIA_038010: PQ loop repeat protein [K23678]
* NFIA_065870: arginase, putative [K01476; EC 3.5.3.1]
* NFIA_099170: ornithine decarboxylase, putative [K01581; EC 4.1.1.17]
* NFIA_101680: ornithine decarboxylase [K01581; EC 4.1.1.17]
* NFIA_108190: ornithine decarboxylase [K01581; EC 4.1.1.17]
* NFIA_076600: ubiquinol-cytochrome c reductase iron-sulfur subunit precursor [K00411; EC 7.1.1.8]
* NFIA_078350: triglyceride lipase-cholesterol esterase, putative [K01052; EC 3.1.1.13]

Name of this pathway: Efferocytosis - Aspergillus fischeri
KEGG pathway nfi04148
Class: Cellular Processes > Transport and catabolism
